LPS core biosynthesis in Chimaeribacter coloradensis

Class: Bacterial outer membrane biogenesis. Proteins placed by automatic annotation (unreviewed entries).

Member: ADP-glyceromanno-heptose 6-epimerase (EC 5.1.3.20). Genes: hldD (CYR32_15125, A0A2N5DYR3)
  ADP-D-glycero-beta-D-manno-heptose = ADP-L-glycero-beta-D-manno-heptose [RHEA:17577]
Member: D-glycero-beta-D-manno-heptose-7-phosphate kinase (EC 2.7.1.167); D-glycero-beta-D-manno-heptose 1-phosphate adenylyltransferase (EC 2.7.7.70). Genes: hldE (CYR32_13520, A0A2N5E0M8)
  D-glycero-beta-D-manno-heptose 7-phosphate + ATP = D-glycero-beta-D-manno-heptose 1,7-bisphosphate + ADP + H(+) [RHEA:27473]
  D-glycero-beta-D-manno-heptose 1-phosphate + ATP + H(+) = ADP-D-glycero-beta-D-manno-heptose + diphosphate [RHEA:27465]
Member: lipid IVA 3-deoxy-D-manno-octulosonic acid transferase (EC 2.4.99.12); (Kdo)-lipid IVA 3-deoxy-D-manno-octulosonic acid transferase (EC 2.4.99.13). Genes: CYR32_15070 (A0A2N5DYQ3)
  lipid IVA (E. coli) + CMP-3-deoxy-beta-D-manno-octulosonate = alpha-Kdo-(2->6)-lipid IVA (E. coli) + CMP + H(+) [RHEA:28066]
  alpha-Kdo-(2->6)-lipid IVA (E. coli) + CMP-3-deoxy-beta-D-manno-octulosonate = alpha-Kdo-(2->4)-alpha-Kdo-(2->6)-lipid IVA (E. coli) + CMP + H(+) [RHEA:28062]
